Non-homologous end-joining - Halothermothrix orenii
KEGG pathway hor03450
Organism: Halothermothrix orenii (Prokaryotes > Bacteria > Clostridia > Halothermothrix)
Genes are placed on KEGG's reference pathway by orthology. The organism may not use every step.
Class: Genetic Information Processing > Replication and repair

Nonhomologous end joining (NHEJ) eliminates DNA double-strand breaks (DSBs) by direct ligation. NHEJ involves binding of the KU heterodimer to double-stranded DNA ends, recruitment of DNA-PKcs (MRX complex in yeast), processing of ends, and recruitment of the DNA ligase IV (LIG4)-XRCC4 complex, which brings about ligation. A recent study shows that bacteria accomplish NHEJ using just two proteins (Ku and DNA ligase), whereas eukaryotes require many factors. NHEJ repairs DSBs at all stages of the cell cycle, bringing about the ligation of two DNA DSBs without the need for sequence homology, and so is error-prone.

## Genes
  Hore_03400: Ku family containing protein [K10979]
  Hore_03410: DNA polymerase LigD polymerase domain protein [K01971; EC 6.5.1.1]
  Hore_03420: ATP dependent DNA ligase [K01971; EC 6.5.1.1]
